One subsystem of 9597 (GEMsforTrophicLevels), a genome-scale metabolic model of Pan paniscus: 27 reactions and 11 genes.

reaction | equation | compartment | EC | gene rule | PMID
HMR_4160 | GTP + H2O → 6-[(1S,2R)-1,2-dihydroxy-3-triphosphooxypropyl]-7,8-dihydropterin + formate + H+ | cytosol | 3.5.4.16 | GCH1 | 10727395
HMR_4163 | 6-[(1S,2R)-1,2-dihydroxy-3-triphosphooxypropyl]-7,8-dihydropterin → 6-pyruvoyltetrahydropterin + triphosphate | cytosol | 4.2.3.12 | PTS | 7493990
HMR_4165 | 6-pyruvoyltetrahydropterin + 2 H+ + 2 NADPH ⇌ 2 NADP+ + tetrahydrobiopterin | cytosol | 1.1.1.153 | SPR | -
HMR_4523 | dihydrobiopterin + H+ + NADPH ⇌ NADP+ + tetrahydrobiopterin | cytosol | 1.5.1.34 | QDPR | 7317032
L-Tryptophan, Tetrahydrobiopterin:Oxygen Oxidoreductase (5-Hydroxylating) | O2 + tetrahydrobiopterin + tryptophan → 5-hydroxy-L-tryptophan + dihydrobiopterin + H2O | cytosol | 1.14.16.4 | TPH2 or TPH1 | -
HMR_8740 | 5-methyl-THF + dihydrobiopterin → 5,10-methylene-THF + H+ + tetrahydrobiopterin | cytosol | - | - | -
HMR_4166 | 6-pyruvoyltetrahydropterin + H+ + NADPH → 6-lactoyl-5,6,7,8-tetrahydropterin + NADP+ | cytosol | 1.1.1.153, 1.1.1.220 | SPR | 1883349, 2511841
HMR_4167 | 6-lactoyl-5,6,7,8-tetrahydropterin + H+ + NADPH → NADP+ + tetrahydrobiopterin | cytosol | 1.1.1.153 | SPR | 1883349
2-Amino-4-Hydroxy-6- (Erythro-1, 2, 3-Trihydroxypropyl) Dihydropteridine Triphosphate Phosphohydrolase (Alkaline Optimum) | 6-[(1S,2R)-1,2-dihydroxy-3-triphosphooxypropyl]-7,8-dihydropterin + 3 H2O → dihydroneopterin + 2 H+ + 3 Pi | cytosol | 3.1.3.1 | ALPL or ALPI or LOC100991867 | 1730777
HMR_4817 | 2,5-diamino-6-(5-triphosphoryl-3,4-trihydroxy-2-oxopentyl)-amino-4-oxopyrimidine ⇌ 6-[(1S,2R)-1,2-dihydroxy-3-triphosphooxypropyl]-7,8-dihydropterin + H2O | cytosol | 3.5.4.16 | GCH1 | 10727395
HMR_4833 | 2,5-diaminopyrimidine nucleoside triphosphate + formate + H+ ⇌ formamidopyrimidine nucleoside triphosphate + H2O | cytosol | 3.5.4.16 | GCH1 | 10727395
HMR_4162 | GTP + H2O → 6-[(1S,2R)-1,2-dihydroxy-3-triphosphooxypropyl]-7,8-dihydropterin + formate + H+ | nucleus | 3.5.4.16 | GCH1 | 10727395
HMR_4818 | 2,5-diamino-6-(5-triphosphoryl-3,4-trihydroxy-2-oxopentyl)-amino-4-oxopyrimidine ⇌ 6-[(1S,2R)-1,2-dihydroxy-3-triphosphooxypropyl]-7,8-dihydropterin + H2O | nucleus | 3.5.4.16 | GCH1 | 10727395
HMR_8738 | 6-[(1S,2R)-1,2-dihydroxy-3-triphosphooxypropyl]-7,8-dihydropterin → 6-pyruvoyltetrahydropterin + triphosphate | nucleus | 4.2.3.12 | PTS | -
HMR_8739 | 6-pyruvoyltetrahydropterin + 2 H+ + 2 NADPH → 2 NADP+ + tetrahydrobiopterin | nucleus | 1.1.1.153 | SPR | -
HMR_4834 | 2,5-diaminopyrimidine nucleoside triphosphate + formate + H+ ⇌ formamidopyrimidine nucleoside triphosphate + H2O | nucleus | 3.5.4.16 | GCH1 | 10727395
HMR_4169 | GTP + H2O → formamidopyrimidine nucleoside triphosphate | cytosol | 3.5.4.16 | GCH1 | 10727395
HMR_4170 | GTP + H2O → formamidopyrimidine nucleoside triphosphate | nucleus | 3.5.4.16 | GCH1 | 10727395
HMR_4539 | 4alpha-hydroxytetrahydrobiopterin ⇌ H2O + O2-4a-cyclic-tetrahydrobiopterin | cytosol | 4.2.1.96 | PCBD2 or PCBD1 | 10727395, 8921004
HMR_4541 | O2-4a-cyclic-tetrahydrobiopterin ⇌ quinonoid dihydrobiopterin | cytosol | 4.2.1.96 | PCBD2 or PCBD1 | -
HMR_4543 | 4alpha-hydroxytetrahydrobiopterin ⇌ H2O + quinonoid dihydrobiopterin | cytosol | 4.2.1.96 | PCBD2 or PCBD1 | 1988938, 1355046, 10727395
HMR_4540 | 4alpha-hydroxytetrahydrobiopterin ⇌ H2O + O2-4a-cyclic-tetrahydrobiopterin | nucleus | 4.2.1.96 | PCBD2 or PCBD1 | 10727395, 8921004
HMR_4542 | O2-4a-cyclic-tetrahydrobiopterin ⇌ quinonoid dihydrobiopterin | nucleus | 4.2.1.96 | PCBD2 or PCBD1 | 8921004
HMR_4544 | 4alpha-hydroxytetrahydrobiopterin ⇌ H2O + quinonoid dihydrobiopterin | nucleus | 4.2.1.96 | PCBD2 or PCBD1 | 1988938, 1355046, 10727395
HMR_4835 | 2,5-diamino-6-(5-triphosphoryl-3,4-trihydroxy-2-oxopentyl)-amino-4-oxopyrimidine ⇌ 2,5-diaminopyrimidine nucleoside triphosphate | cytosol | 3.5.4.16 | GCH1 | 10727395
HMR_4836 | 2,5-diamino-6-(5-triphosphoryl-3,4-trihydroxy-2-oxopentyl)-amino-4-oxopyrimidine ⇌ 2,5-diaminopyrimidine nucleoside triphosphate | nucleus | 3.5.4.16 | GCH1 | 10727395
HMR_8538 | 4alpha-hydroxytetrahydrobiopterin → dihydrobiopterin + H2O | cytosol | 4.2.1.96 | PCBD2 or PCBD1 | -

Genes: GCH1, PTS, SPR, QDPR, PCBD2, PCBD1, ALPL, ALPI, LOC100991867, TPH2, TPH1

Subsystem: Biopterin metabolism